Pyruvate oxidation in Eubacterium eligens ATCC 27750

Genome GCF_000146185.1 (Clostridia); 4 of 10 orthologous groups present.

- PorA, Pyruvate:ferredoxin oxidoreductase or related 2-oxoacid:ferredoxin oxidoreductase, alpha subunit (COG0674; EC 1.2.7.1): EUBELI_RS03555 (WP_012738985.1, 1186 aa)
- PorB, Pyruvate:ferredoxin oxidoreductase or related 2-oxoacid:ferredoxin oxidoreductase, beta subunit (COG1013; EC 1.2.7.1): EUBELI_RS03555 (WP_012738985.1, 1186 aa)
- PorG, Pyruvate:ferredoxin oxidoreductase or related 2-oxoacid:ferredoxin oxidoreductase, gamma subunit (COG1014; EC 1.2.7.1): EUBELI_RS03555 (WP_012738985.1, 1186 aa), EUBELI_RS09165 (WP_012740127.1, 190 aa)
- PflD, Pyruvate-formate lyase (COG1882; EC 2.3.1.54): EUBELI_RS10630 (WP_012740336.1, 752 aa)
Not found in this genome: AcoB (COG0022), AceF (COG0508), AcoA (COG1071), PorD (COG1144), AceE (COG2609), PDC1 (COG3961)
